Organism: Pseudarthrobacter enclensis. Proteins placed by automatic annotation (unreviewed entries).

Other members. Genes: lspA (AS031_05030, A0A0V8IRS3)

Pathway: lipoprotein biosynthesis (signal peptide cleavage) (protein modification) in Pseudarthrobacter enclensis.
